# Glycine, serine and threonine metabolism - Breoghania sp. L-A4
KEGG pathway brn00260
Organism: Breoghania sp. L-A4 (Prokaryotes > Bacteria > Alphaproteobacteria > Breoghania)
Projected from a reference pathway through KEGG orthologs, so not all of it need apply to this organism.
Class: Metabolism > Amino acid metabolism

[Threonine biosynthesis, aspartate => homoserine => threonine (module M00018, complete in this genome)]
Step 1: L-Aspartate => 4-Phospho-L-aspartate. ATP + L-Aspartate <=> ADP + 4-Phospho-L-aspartate (R00480, EC 2.7.2.4). Catalysed by aspartate kinase: D1F64_13115, D1F64_20990.
Step 2: 4-Phospho-L-aspartate => L-Aspartate 4-semialdehyde. L-Aspartate 4-semialdehyde + Orthophosphate + NADP+ <=> 4-Phospho-L-aspartate + NADPH + H+ (R02291, EC 1.2.1.11). Catalysed by aspartate-semialdehyde dehydrogenase: D1F64_22495.
Step 3: L-Aspartate 4-semialdehyde <=> L-Homoserine. L-Homoserine + NAD+ <=> L-Aspartate 4-semialdehyde + NADH + H+ (R01773, EC 1.1.1.3). Catalysed by homoserine dehydrogenase: D1F64_14125. Alternatively: L-Homoserine + NADP+ <=> L-Aspartate 4-semialdehyde + NADPH + H+ (R01775, EC 1.1.1.3). Catalysed by homoserine dehydrogenase: D1F64_14125.
Step 4: L-Homoserine => O-Phospho-L-homoserine. ATP + L-Homoserine <=> ADP + O-Phospho-L-homoserine (R01771, EC 2.7.1.39). Catalysed by homoserine kinase type II: D1F64_04855.
Step 5: O-Phospho-L-homoserine => L-Threonine. O-Phospho-L-homoserine + H2O <=> L-Threonine + Orthophosphate (R01466, EC 4.2.3.1). Catalysed by threonine synthase: D1F64_04825.

[Ectoine biosynthesis, aspartate => ectoine (module M00033, complete in this genome)]
Step 1: L-Aspartate => 4-Phospho-L-aspartate. Reaction R00480 (D1F64_13115, D1F64_20990), as in step 1 of module M00018.
Step 2: 4-Phospho-L-aspartate => L-Aspartate 4-semialdehyde. Reaction R02291 (D1F64_22495), as in step 2 of module M00018.
Step 3: L-Aspartate 4-semialdehyde => L-2,4-Diaminobutanoate. L-Glutamate + L-Aspartate 4-semialdehyde <=> 2-Oxoglutarate + L-2,4-Diaminobutanoate (R06977, EC 2.6.1.76). Catalysed by diaminobutyrate-2-oxoglutarate transaminase: ectB (D1F64_13125); L-2,4-diaminobutyrate transaminase: D1F64_10750.
Step 4: L-2,4-Diaminobutanoate => N(gamma)-Acetyldiaminobutyrate. L-2,4-Diaminobutanoate + Acetyl-CoA <=> N(gamma)-Acetyldiaminobutyrate + CoA (R06978, EC 2.3.1.178). Catalysed by L-2,4-diaminobutyric acid acetyltransferase: ectA (D1F64_13130).
Step 5: N(gamma)-Acetyldiaminobutyrate => Ectoine. N(gamma)-Acetyldiaminobutyrate <=> H2O + Ectoine (R06979, EC 4.2.1.108). Catalysed by L-ectoine synthase: D1F64_07595, D1F64_13120.

[Betaine biosynthesis, choline => betaine (module M00555, complete in this genome)]
Step 1: Choline => Betaine aldehyde. Choline + Acceptor <=> Betaine aldehyde + Reduced acceptor (R01025, EC 1.1.99.1). Catalysed by choline dehydrogenase: betA (D1F64_22130).
Step 2: Betaine aldehyde => Betaine. Betaine aldehyde + NAD+ + H2O <=> Betaine + NADH + 2 H+ (R02565, EC 1.2.1.8). Catalysed by betaine-aldehyde dehydrogenase: D1F64_22125. Alternatively: Betaine aldehyde + NADP+ + H2O <=> Betaine + NADPH + 2 H+ (R02566, EC 1.2.1.8). Catalysed by betaine-aldehyde dehydrogenase: D1F64_22125.

[Betaine degradation, bacteria, betaine => pyruvate (module M00975, partly present)]
Step 1: Betaine => N,N-Dimethylglycine. Betaine + NADH + H+ + Oxygen <=> N,N-Dimethylglycine + NAD+ + Formaldehyde + H2O (R13016, EC 1.14.13.251). Catalysed by glycine betaine monooxygenase A: D1F64_22065; glycine betaine monooxygenase B: D1F64_22060.
Step 2: N,N-Dimethylglycine => Sarcosine. Reaction R01564 or R01565 or R13028. No gene is listed for this step.
Step 3: Sarcosine => Glycine. Sarcosine + H2O + Oxygen <=> Glycine + Formaldehyde + Hydrogen peroxide (R00610, EC 1.5.3.1). Catalysed by sarcosine oxidase, subunit alpha: D1F64_22075; sarcosine oxidase, subunit beta: D1F64_22085; sarcosine oxidase, subunit delta: D1F64_22080; sarcosine oxidase, subunit gamma: D1F64_22070. Alternatively: Sarcosine + Tetrahydrofolate + Oxygen <=> Glycine + 5,10-Methylenetetrahydrofolate + Hydrogen peroxide (R12967, EC 1.5.3.24). Catalysed by sarcosine oxidase, subunit alpha: D1F64_22075; sarcosine oxidase, subunit beta: D1F64_22085; sarcosine oxidase, subunit delta: D1F64_22080; sarcosine oxidase, subunit gamma: D1F64_22070.
Step 4: Glycine <=> L-Serine. 5,10-Methylenetetrahydrofolate + Glycine + H2O <=> Tetrahydrofolate + L-Serine (R00945, EC 2.1.2.1). Catalysed by glycine hydroxymethyltransferase: D1F64_09555.
Step 5: L-Serine => Pyruvate. L-Serine <=> Pyruvate + Ammonia (R00220, EC 4.3.1.17, 4.3.1.19). Catalysed by L-serine dehydratase: D1F64_13710; threonine dehydratase: D1F64_09500, eutB (D1F64_10795), D1F64_15975.

[Ectoine degradation, ectoine => aspartate (module M00919, partly present)]
Step 1: Ectoine => N(alpha)-Acetyl-L-2,4-diaminobutyrate. Ectoine + H2O <=> N(alpha)-Acetyl-L-2,4-diaminobutyrate (R09800, EC 3.5.4.44). Catalysed by ectoine hydrolase: doeA (D1F64_10805).
Step 2: N(alpha)-Acetyl-L-2,4-diaminobutyrate => L-2,4-Diaminobutanoate. Reaction R09801. No gene is listed for this step.
Step 3: L-2,4-Diaminobutanoate => L-Aspartate 4-semialdehyde. Reaction R06977 (ectB, D1F64_10750), as in step 3 of module M00033.
Step 4: L-Aspartate 4-semialdehyde => L-Aspartate. L-Aspartate 4-semialdehyde + NAD+ + H2O <=> L-Aspartate + NADH + H+ (R09805, EC 1.2.1.-). Catalysed by aspartate-semialdehyde dehydrogenase: D1F64_10755.

[Glycine cleavage system (module M00621, partly present)]
Step 1: Glycine + Lipoylprotein <=> [Protein]-S8-aminomethyldihydrolipoyllysine + CO2 (R03425, EC 1.4.4.2). Catalysed by glycine cleavage system P protein (glycine dehydrogenase) subunit 1: D1F64_04880; glycine cleavage system P protein (glycine dehydrogenase) subunit 2: D1F64_04885.
Step 2: [Protein]-S8-aminomethyldihydrolipoyllysine + Tetrahydrofolate => Dihydrolipoylprotein + 5,10-Methylenetetrahydrofolate + Ammonia. Reaction R04125. No gene is listed for this step.
Step 3: Dihydrolipoylprotein => Lipoylprotein. Dihydrolipoylprotein + NAD+ <=> Lipoylprotein + NADH + H+ (R03815, EC 1.8.1.4). Catalysed by dihydrolipoyl dehydrogenase: D1F64_01900.
Step 4: From the substrate of step 2: Glycine + Tetrahydrofolate => Ammonia + 5,10-Methylenetetrahydrofolate. Glycine + Tetrahydrofolate + NAD+ <=> 5,10-Methylenetetrahydrofolate + Ammonia + CO2 + NADH + H+ (R01221, EC 1.4.1.27). Catalysed by glycine cleavage system P protein (glycine dehydrogenase) subunit 1: D1F64_04880; glycine cleavage system P protein (glycine dehydrogenase) subunit 2: D1F64_04885; dihydrolipoyl dehydrogenase: D1F64_01900; glycine cleavage system H protein: gcvH (D1F64_04875).

[Further reactions]
* O-Phospho-L-serine => L-Serine. O-Phospho-L-serine + H2O <=> L-Serine + Orthophosphate (R00582, EC 3.1.3.3). Catalysed by phosphoserine phosphatase: serB (D1F64_16305).
* 5-Hydroxyectoine <=> (2S,3S)-2-Acetamido-3-hydroxy-4-aminobutyrate. 5-Hydroxyectoine + H2O <=> (2S,3S)-2-Acetamido-3-hydroxy-4-aminobutyrate (R13638, EC 3.5.4.44). Catalysed by ectoine hydrolase: doeA.
* L-Threonine <=> Glycine. L-Threonine <=> Glycine + Acetaldehyde (R00751, EC 4.1.2.48). Catalysed by threonine aldolase: D1F64_19950.
* Aminoacetone => Methylglyoxal. Aminoacetone + H2O + Oxygen <=> Methylglyoxal + Ammonia + Hydrogen peroxide (R02529, EC 1.4.3.4). Catalysed by monoamine oxidase: D1F64_11095.
* Glycine <=> Glyoxylate. Glycine + 2-Oxoglutarate <=> Glyoxylate + L-Glutamate (R00372, EC 2.6.1.44). Catalysed by alanine-glyoxylate transaminase / serine-glyoxylate transaminase / serine-pyruvate transaminase: D1F64_09825, D1F64_17090, D1F64_20230.
* Glycine => 5-Aminolevulinate. Succinyl-CoA + Glycine <=> 5-Aminolevulinate + CoA + CO2 (R00830, EC 2.3.1.37). Catalysed by 5-aminolevulinate synthase: hemA (D1F64_05980).
* Glycine <=> L-Allothreonine. L-Allothreonine <=> Glycine + Acetaldehyde (R06171, EC 4.1.2.48). Catalysed by threonine aldolase: D1F64_19950.
* L-Threonine => 2-Oxobutanoate. L-Threonine <=> 2-Oxobutanoate + Ammonia (R00996, EC 4.3.1.19). Catalysed by threonine dehydratase: D1F64_09500, eutB, D1F64_15975.
* L-Serine <=> Hydroxypyruvate. L-Serine + Pyruvate <=> Hydroxypyruvate + L-Alanine (R00585, EC 2.6.1.51). Catalysed by alanine-glyoxylate transaminase / serine-glyoxylate transaminase / serine-pyruvate transaminase: D1F64_09825, D1F64_17090, D1F64_20230.
* L-Serine <=> Glycine. L-Serine + Glyoxylate <=> Hydroxypyruvate + Glycine (R00588, EC 2.6.1.45). Catalysed by alanine-glyoxylate transaminase / serine-glyoxylate transaminase / serine-pyruvate transaminase: D1F64_09825, D1F64_17090, D1F64_20230.
* L-Serine => Phosphatidylserine. CDP-diacylglycerol + L-Serine <=> CMP + Phosphatidylserine (R01800, EC 2.7.8.8). Catalysed by CDP-diacylglycerol---serine O-phosphatidyltransferase: pssA (D1F64_10035).
* L-Serine => L-Tryptophan. L-Serine + Indoleglycerol phosphate <=> L-Tryptophan + D-Glyceraldehyde 3-phosphate + H2O (R02722, EC 4.2.1.20). Catalysed by tryptophan synthase alpha chain: D1F64_01055; tryptophan synthase beta chain: trpB (D1F64_01070).
* D-Glycerate <=> Hydroxypyruvate. D-Glycerate + NAD+ <=> Hydroxypyruvate + NADH + H+ (R01388, EC 1.1.1.81). Catalysed by glyoxylate/hydroxypyruvate reductase: D1F64_18635.
* D-Glycerate <=> Hydroxypyruvate. D-Glycerate + NADP+ <=> Hydroxypyruvate + NADPH + H+ (R01392, EC 1.1.1.79, 1.1.1.81). Catalysed by glyoxylate/hydroxypyruvate reductase: D1F64_18635.
* D-Glycerate => 2-Phospho-D-glycerate. D-Glycerate + ATP <=> 2-Phospho-D-glycerate + ADP (R08572, EC 2.7.1.165). Catalysed by glycerate 2-kinase: D1F64_19880.
* 2-Phospho-D-glycerate <=> 3-Phospho-D-glycerate (R01518, EC 5.4.2.11). Catalysed by 2,3-bisphosphoglycerate-dependent phosphoglycerate mutase: D1F64_01720.

[Modules complete in this genome]
* Ectoine biosynthesis, aspartate => ectoine (M00033)
* Threonine biosynthesis, aspartate => homoserine => threonine (M00018)
* Betaine biosynthesis, choline => betaine (M00555)
